EMBL GEMs Arsenicibacter rosenii SM 1: Methionine Metabolism
Organism: Arsenicibacter rosenii SM 1
23 reactions and 19 genes.
The model file names no subsystems; reactions are grouped by the subsystem or pathway that their identifiers have in BiGG, VMH, KEGG or MetaCyc, so a group may be only a fragment of its pathway.

- Acetyl-CoA + L-Homoserine ⇌ Coenzyme A + O Acetyl L homoserine in the cytosol. Homoserine O trans acetylase (EC 2.3.1.31), encoded by WP_071502821.1 or WP_071502977.1 or WP_071502978.1.
- Hydrogen sulfide + O Acetyl L homoserine → Acetate + H+ + L-Homocysteine in the cytosol. O acetylhomoserine  thiol  lyase (EC 2.5.1.49), encoded by WP_071502978.1 or WP_071505953.1.
- S-Adenosyl-L-homocysteine + H2O ⇌ Adenosine + L-Homocysteine in the cytosol. Adenosylhomocysteinase (EC 3.3.1.1), encoded by WP_071505261.1.
- L-Homocysteine + L-Serine → L-Cystathionine + H2O in the cytosol. Cystathionine beta synthase (EC 4.2.1.22), encoded by WP_071505164.1.
- L-Cystathionine + H2O → 2-Oxobutanoate + L-Cysteine + Ammonium in the cytosol. Cystathionine g lyase (EC 4.4.1.1), encoded by WP_071505953.1.
- L-Cysteine + O Acetyl L homoserine → Acetate + L-Cystathionine + H+ in the cytosol. Metb1 (EC 2.5.1.48), encoded by WP_071505364.1 or WP_071505953.1.
- L-Cystathionine + H2O → L-Homocysteine + Ammonium + Pyruvate in the cytosol. Cystathionine b-lyase (EC 4.4.1.8), encoded by WP_071502978.1.
- 5-Methyltetrahydrofolate + L-Homocysteine → H+ + L-Methionine + 5,6,7,8-Tetrahydrofolate in the cytosol. Methionine synthase (EC 2.1.1.13), encoded by WP_071502545.1 or WP_071505907.1 or WP_071506772.1.
- ATP + H2O + L-Methionine → S-Adenosyl-L-methionine + Phosphate + Diphosphate in the cytosol. Methionine adenosyltransferase (EC 2.5.1.6), encoded by WP_071503427.1.
- S-Adenosyl-L-methionine + Cytosine ⇌ S-Adenosyl-L-homocysteine + H+ + 5-Methylcytosine in the cytosol. Cytosine 5 methyltransferase (EC 2.1.1.37), no gene assigned.
- S-Adenosyl-L-homocysteine + H2O → Adenine + S-Ribosyl-L-homocysteine in the cytosol. S-adenosylhomocysteine nucleosidase (EC 3.2.2.9), encoded by WP_071504942.1.
- S-Ribosyl-L-homocysteine → 4,5-dihydroxy-2,3-pentanedione + L-Homocysteine in the cytosol. S-ribosylhomocysteine cleavage enzyme (EC 4.4.1.21), no gene assigned.
- 4,5-dihydroxy-2,3-pentanedione → H2O + 4-hydroxy-5-methyl-3(2H)-furanone in the cytosol. 4,5-dihydroxy-2,3-pentanedione cyclization (spontaneous), spontaneous (no gene).
- 5-Methyltetrahydrofolate + L-Homocysteine → L-Methionine + 5,6,7,8-Tetrahydrofolate in the cytosol. METS (EC 2.1.1.13), encoded by WP_071505907.1 or WP_071506772.1.
- H2O + L-Methionine → 2-Oxobutanoate + Ammonium + Methanethiol in the cytosol. Methionine g lyase (EC 4.4.1.11), encoded by WP_071502385.1.
- Hydrogen peroxide + L-Methionine → H2O + L-Methionine Sulfoxide in the cytosol. Methionine oxidation (spontaneous), spontaneous (no gene).
- L-Methionine Sulfoxide + Reduced thioredoxin → H2O + L-Methionine + Oxidized thioredoxin in the cytosol. L-methionine-S-oxide reductase (EC 1.8.4.14), encoded by WP_071506219.1.
- Hydrogen peroxide + L-Methionine → H2O + L-methionine-R-sulfoxide in the cytosol. Methionine oxidation 2 (spontaneous), spontaneous (no gene).
- L-methionine-R-sulfoxide + Reduced thioredoxin → H2O + L-Methionine + Oxidized thioredoxin in the cytosol. L-methionine-R-sulfoxide reductase (EC 1.8.4.14), encoded by WP_083421890.1 or (WP_071501607.1 and WP_071504084.1) or (WP_071501607.1 and WP_083421890.1) or (WP_071503480.1 and WP_083421890.1) or (WP_071505611.1 and WP_083421890.1).
- L-Cysteine + O-Succinyl-L-homoserine → L-Cystathionine + H+ + Succinate in the cytosol. O-succinylhomoserine lyase (L-cysteine) (EC 2.5.1.48), encoded by WP_071505364.1 or WP_071505953.1 or (WP_071502385.1 and WP_071505953.1).
- L-Homoserine + Succinyl-CoA → Coenzyme A + O-Succinyl-L-homoserine in the cytosol. Homoserine O-succinyltransferase (EC 2.3.1.46), no gene assigned.
- Hydrogen sulfide + O-Succinyl-L-homoserine → H+ + L-Homocysteine + Succinate in the cytosol. O-succinylhomoserine lyase (H2S) (EC 2.5.1.48), encoded by WP_071502978.1 or WP_071505364.1 or WP_071505953.1.
- H2O + O-Succinyl-L-homoserine → 2-Oxobutanoate + H+ + Ammonium + Succinate in the cytosol. O succinylhomoserine lyase  elimination   reversible (EC 4.2.99.9), encoded by WP_071505364.1 or WP_071505953.1 or (WP_071502385.1 and WP_071505953.1).